2584944.3 (emmamglass/ProbioticsAndWomensHealth): Purine metabolism
Organism: Sutterella faecalis
81 reactions and 91 genes.
The model file names no subsystems; reactions are grouped by the subsystem or pathway that their identifiers have in BiGG, VMH, KEGG or MetaCyc, so a group may be only a fragment of its pathway.
The model names genes by KEGG entries, such as nja:NSJP_1464. These are probably homologs, not this organism's own genes.

1. Sulfate Adenylyltransferase (rxn33490_c), EC 2.7.7.4
   PPi + APS → ATP + Sulfate  (cytosol)
   Genes: nja:NSJP_1464 or bic:LMTR13_03575 or mno:Mnod_1799 or fmy:HO273_03370 or gsu:GSU1718 or pmob:HG718_01310 or maqu:Maq22A_c18930 or bgz:XH91_06245 or aol:S58_11700

2. Adenylylsulfate Kinase (rxn27688_c), EC 2.7.1.25
   ATP + APS ⇌ 3-phosphoadenylylsulfate + ADP + H+  (cytosol)
   Genes: nja:NSJP_1464 or bic:LMTR13_03575 or pmob:HG718_01310 or bgz:XH91_06245 or aol:S58_11700

3. 2'-Deoxyguanosine 5'-diphosphate:oxidized-thioredoxin (rxn30429_c), EC 1.17.4.1
   GDP + trdrd ⇌ dGDP + H2O + trdox  (cytosol)
   Genes: sutk:FG381_01625 or sutk:FG381_01630 or thy:A3L12_02770

4. Dgmp Phosphotransferase (rxn32939_c), EC 2.7.4.12, 2.7.4.8
   dGMP + ATP + H+ ⇌ ADP + dGDP  (cytosol)
   Genes: sutk:FG381_09770

5. Dgdp Phosphotransferase (rxn33383_c), EC 2.7.4.6
   ATP + dGDP ⇌ ADP + dGTP  (cytosol)
   Genes: sutk:FG381_05850

6. 2'-Deoxyguanosine 5'-triphosphate diphosphohydrolase (rxn32974_c), EC 3.6.1.-, 3.6.1.19
   dGTP + H2O → PPi + 2 H+ + dGMP  (cytosol)
   Genes: cst:CLOST_0588 or sutk:FG381_09785

7. 2'-Deoxyguanosine 5'-monophosphate phosphohydrolase (rxn32378_c), EC 3.1.3.5
   H2O + dGMP → Phosphate + Deoxyguanosine  (cytosol)
   Genes: chon:NIES4102_28020 or sutk:FG381_05880 or sutk:FG381_07940

8. 2'-Deoxyadenosine 5'-diphosphate:oxidized-thioredoxin (rxn30428_c), EC 1.17.4.1
   ADP + trdrd ⇌ dADP + H2O + trdox  (cytosol)
   Genes: sutk:FG381_01625 or sutk:FG381_01630 or thy:A3L12_02770

9. Atp:Damp Phosphotransferase (rxn32473_c), EC 2.7.4.11, 2.7.4.3
   ATP + H+ + dAMP ⇌ ADP + dADP  (cytosol)
   Genes: sutk:FG381_10060

10. Dadp Phosphotransferase (rxn31847_c), EC 2.7.4.6
   ATP + dADP ⇌ dATP + ADP  (cytosol)
   Genes: sutk:FG381_05850

11. 1-(5'-Phosphoribosyl)-5-Amino-4-Imidazolecarboxamide:Pyrophosphate Phosphoribosyltransferase (rxn03039_c), EC 2.4.2.7
   5-Amino-4-imidazolecarboxyamide + PRPP → AICAR + PPi + H+  (cytosol)
   Genes: syf:Synpcc7942_2454 or sutk:FG381_01525

12. 6-N-(1,2-Dicarboxyethyl)Amp Amp-Lyase (rxn35698_c), EC 4.3.2.2
   SAICAR ⇌ Fumarate + AICAR  (cytosol)
   Genes: sutk:FG381_06590

13. 6-N-(1,2-dicarboxyethyl)AMP AMP-lyase (rxn27708_c), EC 4.3.2.2
   Adenylosuccinate ⇌ AMP + Fumarate  (cytosol)
   Genes: sutk:FG381_06590

14. 10-Formyltetrahydrofolate:5'-phosphoribosyl-5-amino-4- (rxn27692_c), EC 2.1.2.3
   10-Formyltetrahydrofolate + AICAR ⇌ FAICAR + Tetrahydrofolate  (cytosol)
   Genes: sutk:FG381_07030

15. Phosphoribosylglycinamide Formyltransferase (rxn32750_c), EC 2.1.2.2
   10-Formyltetrahydrofolate + GAR ⇌ H+ + Tetrahydrofolate + N-Formyl-GAR  (cytosol)
   Genes: sutk:FG381_10195

16. Phosphoribosylformylglycinamidine Synthase (rxn32174_c), EC 6.3.5.3
   L-Glutamine + N-Formyl-GAR + H2O + ATP → L-Glutamate + 5'-Phosphoribosylformylglycinamidine + ADP + Phosphate + H+  (cytosol)
   Genes: sutk:FG381_12230 or hco:LOKO_01542

17. Phosphoribosylformylglycinamidine Cyclo-Ligase (rxn32851_c), EC 6.3.3.1
   ATP + 5'-Phosphoribosylformylglycinamidine ⇌ ADP + Phosphate + H+ + AIR  (cytosol)
   Genes: sutk:FG381_09405

18. 5-Amino-1-(5-Phospho-D-Ribosyl)Imidazole:Carbon-Dioxide Ligase (Adp-Forming) (rxn05114_c), EC 6.3.4.18
   AIR + ATP + H2CO3 → 5-phosphoribosyl-5-carboxyaminoimidazole + ADP + Phosphate + 2 H+  (cytosol)
   Genes: sutk:FG381_06530

19. IMP 1,2-hydrolase (decyclizing) (rxn30710_c), EC 2.1.2.3, 3.5.4.10
   FAICAR → H2O + IMP  (cytosol)
   Genes: sutk:FG381_07030

20. 5'-AMP nucleotidase (rxn30907_c), EC 3.1.3.5, 3.1.3.99
   H2O + IMP ⇌ Phosphate + Inosine  (cytosol)
   Genes: chon:NIES4102_28020 or sutk:FG381_05880 or sutk:FG381_07940

21. Inosinase (rxn37600_c), EC 3.2.2.1, 3.2.2.2
   Inosine + H2O ⇌ HYXN + beta-D-Ribofuranose  (cytosol)
   Genes: sutk:FG381_03520

22. Inosine:Phosphate Alpha-D-Ribosyltransferase (rxn01358_c), EC 2.4.2.1, 2.4.2.15
   HYXN + Ribose 1-phosphate → Phosphate + Inosine  (cytosol)
   Genes: ols:Olsu_1422

23. Adenosine Deaminase (rxn31942_c), EC 3.5.4.4
   H2O + H+ + Adenosine ⇌ NH3 + Inosine  (cytosol)
   Genes: sutk:FG381_02000

24. Deoxyinosine:orthophosphate ribosyltransferase (rxn01985_c), EC 2.4.2.1, 2.4.2.4
   HYXN + deoxyribose-1-phosphate → Deoxyinosine + Phosphate  (cytosol)
   Genes: ols:Olsu_1422

25. Deoxyadenosine Aminohydrolase (rxn32204_c), EC 3.5.4.4
   H2O + H+ + Deoxyadenosine ⇌ NH3 + Deoxyinosine  (cytosol)
   Genes: sutk:FG381_02000

26. Guanosine ribohydrolase (rxn15229_c), EC 3.2.2.1
   Guanosine + H2O ⇌ Guanine + beta-D-Ribofuranose  (cytosol)
   Genes: sutk:FG381_03520

27. Diphosphate 5-Phospho-Alpha-D-Ribosyltransferase (rxn32386_c), EC 2.4.2.22, 2.4.2.7, 2.4.2.8
   Guanine + PRPP → GMP + PPi + H+  (cytosol)
   Genes: syf:Synpcc7942_2454 or cpaf:C6V80_01395 or sutk:FG381_01525

28. Guanylate Kinase (rxn32176_c), EC 2.7.4.8
   ATP + H+ + GMP ⇌ ADP + GDP  (cytosol)
   Genes: sutk:FG381_09770

29. 5'-AMP nucleotidase (rxn30908_c), EC 3.1.3.5
   H2O + GMP ⇌ Phosphate + Guanosine  (cytosol)
   Genes: chon:NIES4102_28020 or sutk:FG381_05880 or sutk:FG381_07940

30. Inosine-5'-Phosphate:Nadp+ Oxidoreductase (Aminating) (rxn00837_c), EC 1.6.6.8, 1.7.1.7
   NADPH + 2 H+ + GMP → NADP + NH3 + IMP  (cytosol)
   Genes: sutk:FG381_08555

31. IMP dehydrogenase (rxn27944_c), EC 1.1.1.205
   H2O + NAD + IMP ⇌ NADH + H+ + XMP  (cytosol)
   Genes: mka:MK1600 or sutk:FG381_05245

32. Gmp Synthetase (rxn27919_c), EC 6.3.4.1, 6.3.5.2
   ATP + NH3 + XMP → PPi + AMP + 3 H+ + GMP  (cytosol)
   Genes: sutk:FG381_05250

33. GMP synthase (rxn38134_c), EC 6.3.5.2
   H2O + ATP + L-Glutamine + XMP → PPi + AMP + L-Glutamate + 3 H+ + GMP  (cytosol)
   Genes: sutk:FG381_05250

34. Xanthosine 5'-Phosphate Phosphohydrolase (rxn33762_c), EC 3.1.3.5
   H2O + XMP → Phosphate + Xanthosine  (cytosol)
   Genes: chon:NIES4102_28020 or sutk:FG381_05880 or sutk:FG381_07940

35. RXN0-363 (rxn32246_c), EC 3.2.2.1, 3.2.2.8
   Xanthosine + H2O ⇌ D-Ribose + XAN  (cytosol)
   Genes: sutk:FG381_03520

36. Xmp:Pyrophosphate Phosphoribosyltransferase (rxn33365_c), EC 2.4.2.22, 2.4.2.8
   XAN + PRPP → XMP + PPi + H+  (cytosol)
   Genes: cpaf:C6V80_01395

37. Xanthosine:Orthophosphate Ribosyltransferase (rxn33382_c), EC 2.4.2.-, 2.4.2.1
   XAN + Ribose 1-phosphate → Phosphate + Xanthosine  (cytosol)
   Genes: ols:Olsu_1422

38. ADENYLOSUCCINATE-SYNTHASE-RXN (rxn27686_c), EC 6.3.4.4
   GTP + L-Aspartate + IMP → Phosphate + GDP + 2 H+ + Adenylosuccinate  (cytosol)
   Genes: sutk:FG381_05765

39. Guanine Deaminase (rxn33256_c), EC 3.5.4.3
   H2O + H+ + Guanine → NH3 + XAN  (cytosol)
   Genes: azd:CDA09_05680

40. Deoxyguanosine:orthophosphate ribosyltransferase (rxn01446_c), EC 2.4.2.1, 2.4.2.4
   deoxyribose-1-phosphate + Guanine → Deoxyguanosine + Phosphate  (cytosol)
   Genes: ols:Olsu_1422

41. Purine Nucleoside Phosphorylase (rxn30189_c), EC 2.4.2.1, 2.4.2.15
   Guanine + Ribose 1-phosphate → Phosphate + Guanosine  (cytosol)
   Genes: ols:Olsu_1422

42. N-Ribosyladenine Ribohydrolase (rxn37586_c), EC 3.2.2.1, 3.2.2.7
   Adenosine + H2O ⇌ Adenine + beta-D-Ribofuranose  (cytosol)
   Genes: sutk:FG381_03520

43. ADENPRIBOSYLTRAN-RXN (rxn38024_c), EC 2.4.2.7, 2.4.2.8
   PRPP + Adenine → AMP + PPi + H+  (cytosol)
   Genes: syf:Synpcc7942_2454 or sutk:FG381_01525

44. Purine Nucleoside Phosphorylase (rxn30188_c), EC 2.4.2.1
   Phosphate + Adenosine ⇌ Adenine + Ribose 1-phosphate  (cytosol)
   Genes: ols:Olsu_1422

45. Deoxyadenosine:orthophosphate ribosyltransferase (rxn01859_c), EC 2.4.2.1
   Adenine + deoxyribose-1-phosphate → Deoxyadenosine + Phosphate  (cytosol)
   Genes: ols:Olsu_1422

46. Adenylate Cyclase, Nucleus (rxn35429_c), EC 4.6.1.1
   ATP → cAMP + PPi + H+  (cytosol)
   Genes: oac:Oscil6304_5106 or oxy:HCG48_15465 or oxy:HCG48_24790 or oac:Oscil6304_3947 or laj:A0128_13095 or mtun:MTUNDRAET4_3141 or bof:FQV39_14950 or grs:C7S20_09040 or arp:NIES39_E02730 or hau:Haur_2161 or lch:Lcho_0045 or sulr:B649_05835 or sutk:FG381_10210 or lfs:HFV01_24045 or ter:Tery_3412 or fri:FraEuI1c_6737 or rrs:RoseRS_2694

47. Adenosine 3',5'-Phosphate 5'-Nucleotidohydrolase, Nucleus (rxn35432_c), EC 3.1.4.17, 3.1.4.53
   H2O + cAMP → AMP + H+  (cytosol)
   Genes: eio:H9L01_08020

48. Guanylate Cyclase, Nucleus (rxn35443_c), EC 4.6.1.1, 4.6.1.2
   GTP → cGMP + PPi + H+  (cytosol)
   Genes: oac:Oscil6304_5106 or oxy:HCG48_15465 or oxy:HCG48_24790 or oac:Oscil6304_3947 or laj:A0128_13095 or mtun:MTUNDRAET4_3141 or bof:FQV39_14950 or grs:C7S20_09040 or arp:NIES39_E02730 or hau:Haur_2161 or lch:Lcho_0045 or sulr:B649_05835 or sutk:FG381_10210 or lfs:HFV01_24045 or ter:Tery_3412 or fri:FraEuI1c_6737 or rrs:RoseRS_2694

49. Urate,Nadh:Oxygen Oxidoreductase (5-Hydroxyisourate Forming) (rxn16356_c), EC 1.14.13.113
   Urate + NADH + O2 + H+ → 5-Hydroxyisourate + H2O + NAD  (cytosol)
   Genes: kgy:EHF36_08190

50. 3.6.4.9-RXN (rxn38233_c), EC 3.6.1.15, 3.6.1.3, 3.6.1.5
   H2O + ATP → ADP + Phosphate + H+  (cytosol)
   Genes: saci:Sinac_7086 or rob:CK5_00360 or hor:Hore_04850 or sutk:FG381_02890 or scu:SCE1572_46935 or aaxa:NCTC10138_00241 or dvl:Dvul_0060 or dsy:DSY0154 or gps:C427_1952

51. APS:ATP adenylyltransferase (rxn35431_c), EC 2.7.7.53
   ATP + APS → Sulfate + H+ + AppppA  (cytosol)
   Genes: dma:DMR_24830 or pfi:PFC_04760 or thh:CDI07_00775

52. P1,P4-Bis(5'-Adenosyl)-Tetraphosphate Adenylohydrolase (rxn00133_c), EC 3.6.1.17, 3.6.1.61
   AppppA + H2O ⇌ ATP + AMP + H+  (cytosol)
   Genes: tco:Theco_2395

53. Bis(5'-Nucleosyl)-Tetraphosphatase (Symmetrical) (rxn35438_c), EC 3.6.1.41
   H2O + AppppA ⇌ 2 ADP  (cytosol)
   Genes: sutk:FG381_07175

54. ADP:ATP adenylyltransferase (rxn35428_c), EC 2.7.7.53
   ATP + ADP → Phosphate + H+ + AppppA  (cytosol)
   Genes: dma:DMR_24830 or pfi:PFC_04760 or thh:CDI07_00775

55. Adp-Ribose Pyrophosphatase (rxn28560_c), EC 3.6.1.-, 3.6.1.13, 3.6.1.21
   ADPribose + H2O → AMP + 2 H+ + ribose-5-phosphate  (cytosol)
   Genes: alus:STSP2_00146 or sutk:FG381_04815

56. Gtp Diphosphokinase (rxn33193_c), EC 2.7.6.5
   ATP + GTP ⇌ AMP + 2 H+ + Guanosine 5'-triphosphate,3'-diphosphate  (cytosol)
   Genes: sutk:FG381_05970 or sutk:FG381_09760 or csh:Closa_3848

57. Guanosine-5'-Triphosphate,3'-Diphosphate Pyrophosphatase (rxn33412_c), EC 3.6.1.11, 3.6.1.40
   Guanosine 5'-triphosphate,3'-diphosphate + H2O → Guanosine 3',5'-bis(diphosphate) + Phosphate + H+  (cytosol)
   Genes: tid:Thein_0147 or top:TOPB45_0837 or sutk:FG381_07495 or tsy:THSYN_15965 or tav:G4V39_10830 or dsf:UWK_01588

58. Guanosine-3',5'-bis(diphosphate) 3'-pyrophosphohydrolase (rxn33062_c), EC 3.1.7.2
   H2O + Guanosine 3',5'-bis(diphosphate) → PPi + GDP  (cytosol)
   Genes: sutk:FG381_09760 or csh:Closa_3848

59. 5-carboxyamino-1-(5-phospho-D-ribosyl)imidazole carboxymutase (rxn05115_c), EC 5.4.99.18
   5'-Phosphoribosyl-4-carboxy-5-aminoimidazole → H+ + 5-phosphoribosyl-5-carboxyaminoimidazole  (cytosol)
   Genes: sutk:FG381_06525

60. Ureidoglycine Aminohydrolase (rxn32842_c), EC 3.5.3.-, 3.5.3.26
   Ureidoglycine + H2O → Ureidoglycolate + NH3  (cytosol)
   Genes: sutk:FG381_03625

61. Allantoinase (rxn19141_c), EC 3.5.2.5
   (S)-(+)-allantoin + H2O → Allantoate + H+  (cytosol)
   Genes: sutk:FG381_03635

62. Phosphoribosylaminoimidazole-Succinocarboxamide Synthetase (rxn37546_c), EC 6.3.2.6
   ATP + L-Aspartate + 5'-Phosphoribosyl-4-carboxy-5-aminoimidazole → ADP + Phosphate + 2 H+ + SAICAR  (cytosol)
   Genes: sutk:FG381_06520

63. XTP pyrophosphohydrolase (rxn01962_c), EC 3.6.1.-, 3.6.1.19, 3.6.1.66
   XTP + H2O → PPi + 2 H+ + XMP  (cytosol)
   Genes: cst:CLOST_0588 or sutk:FG381_09785

64. GTP diphosphohydrolase (diphosphate-forming) (rxn33568_c), EC 3.6.1.19, 3.6.1.8
   H2O + GTP → PPi + 2 H+ + GMP  (cytosol)
   Genes: cst:CLOST_0588 or sutk:FG381_09785

65. 2',3'-Cyclic GMP 3'-nucleotidohydrolase (rxn19339_c), EC 3.1.4.16
   2',3'-Cyclic GMP + H2O ⇌ Gp + H+  (cytosol)
   Genes: chon:NIES4102_28020

66. 3'-nucleotidase (GMP) (rxn17765_c), EC 3.1.3.6
   H2O + Gp → Phosphate + Guanosine  (cytosol)
   Genes: chon:NIES4102_28020

67. 2',3'-Cyclic AMP 3'-nucleotidohydrolase (rxn19338_c), EC 3.1.4.16
   2',3'-Cyclic AMP + H2O ⇌ 3'-AMP + H+  (cytosol)
   Genes: chon:NIES4102_28020

68. 3'-Adenosine monophosphate phosphohydrolase (rxn17763_c), EC 3.1.3.6
   H2O + 3'-AMP → Phosphate + Adenosine  (cytosol)
   Genes: chon:NIES4102_28020

69. ADENOSINE-KINASE-RXN (rxn38020_c), EC 2.7.1.20, 2.7.1.74
   ATP + Adenosine → ADP + AMP + H+  (cytosol)
   Genes: sutk:FG381_09285

70. 5'-Nucleotidase (rxn31973_c), EC 3.1.3.5
   H2O + AMP → Phosphate + Adenosine  (cytosol)
   Genes: chon:NIES4102_28020 or sutk:FG381_05880 or sutk:FG381_07940

71. 2'-Deoxyadenosine 5'-monophosphate phosphohydrolase (rxn33474_c), EC 3.1.3.5
   dAMP + H2O → Phosphate + Deoxyadenosine  (cytosol)
   Genes: chon:NIES4102_28020 or sutk:FG381_05880 or sutk:FG381_07940

72. ATP:carbamate phosphotransferase (rxn37674_c), EC 2.7.2.2
   ADP + 2 H+ + Carbamoylphosphate → ATP + CO2 + NH3  (cytosol)
   Genes: sutk:FG381_03615

73. Adenylokinase (rxn27685_c), EC 2.7.4.3
   ATP + AMP + H+ ⇌ 2 ADP  (cytosol)
   Genes: sutk:FG381_10060

74. Glutamine Ribosylpyrophosphate 5-Phosphate Amidotransferase (rxn28100_c), EC 2.4.2.14
   H2O + L-Glutamine + PRPP → PPi + L-Glutamate + H+ + 5-Phosphoribosylamine  (cytosol)
   Genes: sutk:FG381_10735

75. Phosphoribosylglycinamide Synthetase (rxn27916_c), EC 6.3.4.13
   5-Phosphoribosylamine + ATP + Glycine → ADP + Phosphate + H+ + GAR  (cytosol)
   Genes: sutk:FG381_06695

76. ATP:IDP phosphotransferase (rxn33573_c), EC 2.7.4.6
   ATP + IDP ⇌ ADP + ITP  (cytosol)
   Genes: sutk:FG381_05850

77. Inosine 5'-triphosphate pyrophosphohydrolase (rxn32148_c), EC 3.6.1.-, 3.6.1.19, 3.6.1.8
   H2O + ITP → IMP + PPi + 2 H+  (cytosol)
   Genes: cst:CLOST_0588 or sutk:FG381_09785

78. ATP:ADP phosphatransferase (rxn14393_c)
   →
   Genes: sutk:FG381_05850 Closed in the default model.

79. Gdp Phosphotransferase (rxn33024_c), EC 2.7.4.6
   ATP + GDP ⇌ ADP + GTP  (cytosol)
   Genes: sutk:FG381_05850

80. Atp:Didp Phosphotransferase (rxn02517_c), EC 2.7.4.6
   dIDP + ATP ⇌ dITP + ADP  (cytosol)
   Genes: sutk:FG381_05850

81. 2'-Deoxyinosine-5'-triphosphate pyrophosphohydrolase (rxn02518_c), EC 3.6.1.-, 3.6.1.19
   dITP + H2O → dIMP + PPi + 2 H+  (cytosol)
   Genes: cst:CLOST_0588 or sutk:FG381_09785